Lipoprotein biosynthesis (signal peptide cleavage) in Amycolatopsis pretoriensis

Class: Protein modification. Proteins placed by automatic annotation (unreviewed entries).

Other members. Genes: lspA (SAMN05421837_106203, A0A1H5R1X0)
